Pyruvate metabolism in unclassified ML615J-28 Tenericutes (metagenomic species pangenome msp_1999)
Subsystem of Gut microbiome atlas model msp_1999, a genome-scale metabolic model of unclassified ML615J-28 Tenericutes (metagenomic species pangenome msp_1999). It holds 9 reactions.
The model file names no subsystems; reactions are grouped by the subsystem or pathway that their identifiers have in BiGG, VMH, KEGG or MetaCyc, so a group may be only a fragment of its pathway.

reaction | equation | compartment | EC | gene rule | PMID
rxn00159: (S)-Malate:NADP+ oxidoreductase(oxaloacetate-decarboxylating) | NAD + L-Malate <-> NADH + CO2 + Pyruvate | cytosol | 1.1.1.38, 1.1.1.39, 1.1.1.40, 4.1.1.3 | - | -
rxn00147: ATP:pyruvate,water phosphotransferase | H2O + ATP + Pyruvate -> Phosphate + AMP + Phosphoenolpyruvate + H+ | cytosol | 2.7.9.2 | - | -
rxn00151: ATP:pyruvate,orthophosphate phosphotransferase | PPi + AMP + Phosphoenolpyruvate -> ATP + Phosphate + Pyruvate + H+ | cytosol | 2.7.9.1 | - | -
rxn00161: (S)-Malate:NADP+ oxidoreductase(oxaloacetate-decarboxylating) | NADP + L-Malate <-> NADPH + CO2 + Pyruvate | cytosol | 1.1.1.38, 1.1.1.39, 1.1.1.40, 4.1.1.3 | - | -
rxn01667: NTP:pyruvate O2-phosphotransferase | Phosphoenolpyruvate + NDP -> Pyruvate + NTP | cytosol | 2.7.1.40 | - | -
rxn00162: Oxaloacetate carboxy-lyase | Oxaloacetate + H+ -> CO2 + Pyruvate | cytosol | 4.1.1.3 | - | -
rxn00176: Acetyl adenylate:CoA ligase (AMP-forming) | CoA + Acetyl adenylate -> AMP + Acetyl-CoA | cytosol | 6.2.1.1 | - | -
rxn00226: Acetate:CoA ligase (AMP-forming) | PPi + Acetyl adenylate -> ATP + Acetate + H+ | cytosol | 6.2.1.1 | - | -
rxn01274: S-(2-Hydroxyacyl)glutathione hydrolase | H2O + (R)-S-Lactoylglutathione -> GSH + H+ + D-Lactate | cytosol | 3.1.2.6 | - | -